Protein ubiquitination in Penicillium solitum

Class: Protein modification. Proteins placed by automatic annotation (unreviewed entries).

Other members. Genes: PENSOL_c078G06832 (A0A1V6QEV7), PENSOL_c058G07587 (A0A1V6QM64), PENSOL_c035G06210 (A0A1V6QV51), PENSOL_c022G00120 (A0A1V6R141), PENSOL_c019G10919 (A0A1V6R2B9), PENSOL_c019G11506 (A0A1V6R2P3), PENSOL_c016G09062 (A0A1V6R4V4), PENSOL_c010G01473 (A0A1V6RA73), PENSOL_c009G09011 (A0A1V6RAR0), PENSOL_c008G01073 (A0A1V6RAV9), PENSOL_c009G03744 (A0A1V6RB54), PENSOL_c008G03407 (A0A1V6RBG4), PENSOL_c007G04652 (A0A1V6RCV1), PENSOL_c001G05442 (A0A1V6RNQ0), PENSOL_c001G07225 (A0A1V6RNR4), PENSOL_c001G11683 (A0A1V6RPA1)
